Organism: Miscanthus sinensis
Source: MapMan bin assignment (PLAZA 5.0)

Genes assigned to this bin (1):
- MisinT203000

MapMan bin: Photosynthesis > photophosphorylation > cytochrome b6/f complex > assembly > CCS cytochrome f/c6 maturation system (system II) > assembly factor (CcsA)
Identifier: 1.1.2.9.2.1
Parent bin: Photosynthesis > photophosphorylation > cytochrome b6/f complex > assembly > CCS cytochrome f/c6 maturation system (system II)
